One subsystem of EMBL GEMs Acinetobacter schindleri ACE, a genome-scale metabolic model of Acinetobacter schindleri ACE: 15 reactions and 17 genes.
The model file names no subsystems; reactions are grouped by the subsystem or pathway that their identifiers have in BiGG, VMH, KEGG or MetaCyc, so a group may be only a fragment of its pathway.

1. Alcohol dehydrogenase (ethanol, NADP), EC 1.1.1.1, 1.1.1.184, 1.1.1.2
   Ethanol + NADP+ <=> Acetaldehyde + H+ + NADPH  (cytosol)
   Genes: WP_048880938.1 or WP_076754764.1

2. Enolase, EC 4.2.1.11
   D-Glycerate 2-phosphate <=> H2O + Phosphoenolpyruvate  (cytosol)
   Genes: WP_004815801.1

3. Fructose-bisphosphate aldolase, EC 4.1.2.13
   D-Fructose 1,6-bisphosphate <=> Dihydroxyacetone phosphate + Glyceraldehyde 3-phosphate  (cytosol)
   Genes: fba [WP_004812686_1]

4. Triose-phosphate isomerase, EC 5.3.1.1
   Dihydroxyacetone phosphate <=> Glyceraldehyde 3-phosphate  (cytosol)
   Genes: WP_076754533.1

5. Fructose 6-phosphate aldolase, EC 4.1.2
   D-Fructose 6-phosphate <=> Dihydroxyacetone + Glyceraldehyde 3-phosphate  (cytosol)

6. Glyceraldehyde-3-phosphate dehydrogenase, EC 1.2.1.59
   Glyceraldehyde 3-phosphate + NAD+ + Phosphate <=> 3-Phospho-D-glyceroyl phosphate + H+ + NADH  (cytosol)
   Genes: WP_076753315.1 or WP_076753789.1

7. Glyceraldehyde-3-phosphate dehydrogenase (NAD(P)+) (phosphorylating), EC 1.2.1.59
   3-Phospho-D-glyceroyl phosphate + H+ + NADPH => Glyceraldehyde 3-phosphate + NADP+ + Phosphate  (cytosol)
   Genes: WP_076753789.1

8. Phosphoglycerate kinase, EC 2.7.2.3
   3-Phospho-D-glycerate + ATP <=> 3-Phospho-D-glyceroyl phosphate + ADP  (cytosol)
   Genes: WP_076753446.1 or WP_076754533.1

9. Fructose-bisphosphatase, EC 3.1.3.11
   D-Fructose 1,6-bisphosphate + H2O => D-Fructose 6-phosphate + Phosphate  (cytosol)
   Genes: WP_004815100.1

10. Glucose-6-phosphate isomerase, EC 5.3.1.9
   D-Glucose 6-phosphate <=> D-Fructose 6-phosphate  (cytosol)
   Genes: WP_076754685.1

11. Hexokinase (D-glucose:ATP), EC 2.7.1.2
   ATP + D-Glucose => ADP + D-Glucose 6-phosphate + H+  (cytosol)

12. Pyruvate dehydrogenase, EC 2.3.1.12
   CoA + NAD+ + Pyruvate => Acetyl-CoA + CO2 + NADH  (cytosol)
   Genes: WP_004782973.1 and WP_004890761.1 and WP_008305745.1

13. PEPCK re, EC 4.1.1.32
   GTP + Oxaloacetate => CO2 + GDP + Phosphoenolpyruvate  (cytosol)
   Genes: FSC11_RS10435 [WP_076753237_1]

14. Phosphoglycerate mutase, EC 5.4.2.12
   D-Glycerate 2-phosphate <=> 3-Phospho-D-glycerate  (cytosol)
   Genes: WP_034424062.1 or WP_076754783.1

15. Phosphoenolpyruvate synthase, EC 2.7.9.2
   ATP + H2O + Pyruvate => AMP + 2 H+ + Phosphoenolpyruvate + Phosphate  (cytosol)
   Genes: WP_076753706.1

Genes: WP_048880938.1, WP_076754764.1, WP_004815801.1, fba, WP_004815100.1, WP_076753315.1, WP_076753789.1, WP_004782973.1, WP_004890761.1, WP_008305745.1, FSC11_RS10435, WP_076754685.1, WP_076753446.1, WP_076754533.1, WP_034424062.1, WP_076754783.1, WP_076753706.1

Subsystem: Glycolysis / Gluconeogenesis